One subsystem of EMBL GEMs Paenibacillus odorifer DSM 15391, a genome-scale metabolic model of Paenibacillus odorifer DSM 15391: 4 reactions and 2 genes.
The model file names no subsystems; reactions are grouped by the subsystem or pathway that their identifiers have in BiGG, VMH, KEGG or MetaCyc, so a group may be only a fragment of its pathway.

1. Betaine-aldehyde dehydrogenase, EC 1.2.1.8
   Betaine aldehyde + H2O + NAD+ => Glycine betaine + 2 H+ + NADH  (cytosol)

2. Betaine-homocysteine S-methyltransferase, EC 2.1.1.5
   Glycine betaine + L-Homocysteine => L-Methionine + N,N-Dimethylglycine  (cytosol)

3. DMGDH
   FAD + H2O + N,N-Dimethylglycine <=> FADH2 + Formaldehyde + Sarcosine  (cytosol)

4. Glycine-cleavage complex, EC 1.4.4.2
   Glycine + H+ + Lipoylprotein => CO2 + S Aminomethyldihydrolipoylprotein  (cytosol)
   Genes: gcvPB and gcvPA

Subsystem: Glycine, serine and threonine metabolism